Pathway: Selenocompound metabolism - Brevibacillus humidisoli
KEGG pathway bhui00450
Organism: Brevibacillus humidisoli (Prokaryotes > Bacteria > Bacilli > Brevibacillus)
Genes are placed on KEGG's reference pathway by orthology. The organism may not use every step.
Class: Metabolism > Metabolism of other amino acids

## Reactions
  L-Selenocysteine => L-Alanine + Hydrogen selenide. L-Selenocysteine + Reduced acceptor <=> Hydrogen selenide + L-Alanine + Acceptor (R03599, EC 4.4.1.16). Catalysed by cysteine desulfurase / selenocysteine lyase: LOK74_16940.
  Hydrogen selenide => Selenophosphoric acid. ATP + Hydrogen selenide + H2O <=> AMP + Selenophosphoric acid + Orthophosphate (R03595, EC 2.7.9.3). Catalysed by selenide, water dikinase: selD (LOK74_19710).
  Selenate => Adenylyl selenate. ATP + Selenate <=> Diphosphate + Adenylyl selenate (R04929, EC 2.7.7.4). Catalysed by sulfate adenylyltransferase: sat (LOK74_08605), sat (LOK74_14130).
  L-Selenocysteine => L-Selenocystathionine. O-Phosphorylhomoserine + L-Selenocysteine <=> L-Selenocystathionine + Orthophosphate (R04944, EC 2.5.1.48). Catalysed by cystathionine gamma-synthase: LOK74_07035, LOK74_14155.
  L-Selenocystathionine => Selenohomocysteine. L-Selenocystathionine + H2O <=> Selenohomocysteine + Ammonia + Pyruvate (R04941, EC 4.4.1.13). Catalysed by cysteine-S-conjugate beta-lyase: LOK74_14150.
  Selenohomocysteine => L-Selenomethionine. Selenohomocysteine + 5-Methyltetrahydropteroyltri-L-glutamate <=> L-Selenomethionine + Tetrahydropteroyltri-L-glutamate (R09365, EC 2.1.1.13). Catalysed by 5-methyltetrahydrofolate--homocysteine methyltransferase: metH (LOK74_11305); methionine synthase / methylenetetrahydrofolate reductase (NADH): LOK74_11300.
  L-Selenomethionine => Methaneselenol. L-Selenomethionine + H2O <=> Methaneselenol + Ammonia + 2-Oxobutanoate (R04770, EC 4.4.1.11). Catalysed by methionine-gamma-lyase: LOK74_07265.
  L-Selenomethionine => Selenomethionyl-tRNA(Met). ATP + L-Selenomethionine + tRNA(Met) <=> AMP + Diphosphate + Selenomethionyl-tRNA(Met) (R04773, EC 6.1.1.10). Catalysed by methionyl-tRNA synthetase: metG (LOK74_21290).
  L-Selenocysteine => L-Selenocystathionine. O-Succinyl-L-homoserine + L-Selenocysteine <=> L-Selenocystathionine + Succinate (R04946, EC 2.5.1.48). Catalysed by cystathionine gamma-synthase: LOK74_07035, LOK74_14155.
  Selenite => Hydrogen selenide. Hydrogen selenide + 3 NADP+ + 3 H2O <=> Selenite + 3 NADPH + 5 H+ (R03596, EC 1.8.1.9). Catalysed by thioredoxin reductase (NADPH): LOK74_05445, trxB (LOK74_18285).
  Methylselenic acid => Methaneselenol. 2 NADPH + 2 H+ + Methylselenic acid <=> 2 NADP+ + 2 H2O + Methaneselenol (R09372, EC 1.8.1.9). Catalysed by thioredoxin reductase (NADPH): LOK74_05445, trxB.
